Organism: Shewanella insulae. Proteins placed by automatic annotation (unreviewed entries).

Sub-pathway: 2-hydroxy-3-oxobutyl phosphate from D-ribulose 5-phosphate
Step 1 of 1: 3,4-dihydroxy-2-butanone-4-phosphate synthase (EC 4.1.99.12). Genes: ribB (GNT65_05730, A0A6L7HWY1), ribB (GNT65_09595, A0A6L7HX49)
  D-ribulose 5-phosphate = (2S)-2-hydroxy-3-oxobutyl phosphate + formate + H(+) [RHEA:18457]

Sub-pathway: 5-amino-6-(D-ribitylamino)uracil from GTP
Step 1 of 4: GTP cyclohydrolase II (EC 3.5.4.25). Genes: ribA (GNT65_10325, A0A6L7HY54)
  GTP + 4 H2O = 2,5-diamino-6-hydroxy-4-(5-phosphoribosylamino)-pyrimidine + formate + 2 phosphate + 3 H(+) [RHEA:23704]
Step 2 of 4: diaminohydroxyphosphoribosylaminopyrimidine deaminase (EC 3.5.4.26); 5-amino-6-(5-phosphoribosylamino)uracil reductase (EC 1.1.1.193). Genes: ribD (GNT65_05720, A0A6L7HV16)
  2,5-diamino-6-hydroxy-4-(5-phosphoribosylamino)-pyrimidine + H2O + H(+) = 5-amino-6-(5-phospho-D-ribosylamino)uracil + NH4(+) [RHEA:21868]
  5-amino-6-(5-phospho-D-ribitylamino)uracil + NADP(+) = 5-amino-6-(5-phospho-D-ribosylamino)uracil + NADPH + H(+) [RHEA:17845]

Sub-pathway: riboflavin from 2-hydroxy-3-oxobutyl phosphate and 5-amino-6-(D-ribitylamino)uracil
Step 1 of 2: 6,7-dimethyl-8-ribityllumazine synthase (EC 2.5.1.78). Genes: ribE (GNT65_05735, A0A6L7HVF6)
  (2S)-2-hydroxy-3-oxobutyl phosphate + 5-amino-6-(D-ribitylamino)uracil = 6,7-dimethyl-8-(1-D-ribityl)lumazine + phosphate + 2 H2O + H(+) [RHEA:26152]

Pathway: riboflavin biosynthesis (cofactor biosynthesis) in Shewanella insulae.
